# Terpenoid backbone biosynthesis - Borreliella spielmanii
KEGG pathway bspi00900
Organism: Borreliella spielmanii (Prokaryotes > Bacteria > Spirochaetota > Borreliella)
Genes are placed on KEGG's reference pathway by orthology. The organism may not use every step.
Class: Metabolism > Metabolism of terpenoids and polyketides

## C5 isoprenoid biosynthesis, mevalonate pathway (module M00095, partly present)
(1) Acetyl-CoA <=> Acetoacetyl-CoA. 2 Acetyl-CoA <=> CoA + Acetoacetyl-CoA (R00238, EC 2.3.1.9). Catalysed by acetyl-CoA C-acetyltransferase: QIA25_01145.
(2) Acetoacetyl-CoA + Acetyl-CoA => (S)-3-Hydroxy-3-methylglutaryl-CoA. (S)-3-Hydroxy-3-methylglutaryl-CoA + CoA <=> Acetyl-CoA + H2O + Acetoacetyl-CoA (R01978, EC 2.3.3.10). Catalysed by hydroxymethylglutaryl-CoA synthase: QIA25_04045.
(3) (S)-3-Hydroxy-3-methylglutaryl-CoA => (R)-Mevalonate. Reaction R02082. No gene is listed for this step.
(4) (R)-Mevalonate => (R)-5-Phosphomevalonate. ATP + (R)-Mevalonate <=> ADP + (R)-5-Phosphomevalonate (R02245, EC 2.7.1.36). Catalysed by mevalonate kinase: mvk (QIA25_04070).
(5) (R)-5-Phosphomevalonate => (R)-5-Diphosphomevalonate. ATP + (R)-5-Phosphomevalonate <=> ADP + (R)-5-Diphosphomevalonate (R03245, EC 2.7.4.2). Catalysed by phosphomevalonate kinase: QIA25_04065.
(6) (R)-5-Diphosphomevalonate => Isopentenyl diphosphate. ATP + (R)-5-Diphosphomevalonate <=> ADP + Orthophosphate + Isopentenyl diphosphate + CO2 (R01121, EC 4.1.1.33). Catalysed by diphosphomevalonate decarboxylase: mvaD (QIA25_04060).
(7) Isopentenyl diphosphate <=> Dimethylallyl diphosphate (R01123, EC 5.3.3.2). Catalysed by isopentenyl-diphosphate Delta-isomerase: fni (QIA25_04050).

## Further reactions
  (S)-3-Hydroxy-3-methylglutaryl-CoA <=> (R)-Mevalonate. (R)-Mevalonate + CoA + 2 NAD+ <=> (S)-3-Hydroxy-3-methylglutaryl-CoA + 2 NADH + 2 H+ (R02081, EC 1.1.1.88). Catalysed by hydroxymethylglutaryl-CoA reductase: QIA25_04055.
  trans,trans-Farnesyl diphosphate => di-trans,poly-cis-Undecaprenyl diphosphate. trans,trans-Farnesyl diphosphate + 8 Isopentenyl diphosphate <=> di-trans,poly-cis-Undecaprenyl diphosphate + 8 Diphosphate (R06447, EC 2.5.1.31). Catalysed by undecaprenyl diphosphate synthase: uppS (QIA25_01200).
  trans,trans-Farnesyl diphosphate => all-trans-Octaprenyl diphosphate. trans,trans-Farnesyl diphosphate + 5 Isopentenyl diphosphate <=> all-trans-Octaprenyl diphosphate + 5 Diphosphate (R09248, EC 2.5.1.90). Catalysed by octaprenyl-diphosphate synthase: QIA25_02155.
